CDP-diacylglycerol biosynthesis in Actinomadura soli

Class: Phospholipid metabolism. Proteins placed by automatic annotation (unreviewed entries).

Sub-pathway: CDP-diacylglycerol from sn-glycerol 3-phosphate
Step 3 of 3: phosphatidate cytidylyltransferase (EC 2.7.7.41). Genes: ETD83_25385 (A0A5C4J721)
  a 1,2-diacyl-sn-glycero-3-phosphate + CTP + H(+) = a CDP-1,2-diacyl-sn-glycerol + diphosphate [RHEA:16229]
